Pathway: Phenylalanine, tyrosine and tryptophan biosynthesis - Cutibacterium modestum
KEGG pathway prl00400
Organism: Cutibacterium modestum (Prokaryotes > Bacteria > Actinomycetota > Cutibacterium)
Genes are placed on KEGG's reference pathway by orthology. The organism may not use every step.
Class: Metabolism > Amino acid metabolism

[Shikimate pathway, phosphoenolpyruvate + erythrose-4P => chorismate (module M00022, partly present)]
1. Phosphoenolpyruvate + D-Erythrose 4-phosphate => 2-Dehydro-3-deoxy-D-arabino-heptonate 7-phosphate. Phosphoenolpyruvate + D-Erythrose 4-phosphate + H2O <=> 2-Dehydro-3-deoxy-D-arabino-heptonate 7-phosphate + Orthophosphate (R01826, EC 2.5.1.54). Catalysed by 3-deoxy-7-phosphoheptulonate synthase: BCB70_00220.
2. 2-Dehydro-3-deoxy-D-arabino-heptonate 7-phosphate => 3-Dehydroquinate. 2-Dehydro-3-deoxy-D-arabino-heptonate 7-phosphate <=> 3-Dehydroquinate + Orthophosphate (R03083, EC 4.2.3.4). Catalysed by 3-dehydroquinate synthase: BCB70_02510.
3. 3-Dehydroquinate <=> 3-Dehydroshikimate. 3-Dehydroquinate <=> 3-Dehydroshikimate + H2O (R03084, EC 4.2.1.10). Catalysed by 3-dehydroquinate dehydratase II: BCB70_09990.
4. 3-Dehydroshikimate <=> Shikimate. Reaction R02413. No gene is listed for this step.
5. Shikimate => Shikimate 3-phosphate. ATP + Shikimate <=> ADP + Shikimate 3-phosphate (R02412, EC 2.7.1.71). Catalysed by shikimate kinase: BCB70_02505.
6. Shikimate 3-phosphate <=> 5-O-(1-Carboxyvinyl)-3-phosphoshikimate. Phosphoenolpyruvate + Shikimate 3-phosphate <=> Orthophosphate + 5-O-(1-Carboxyvinyl)-3-phosphoshikimate (R03460, EC 2.5.1.19). Catalysed by 3-phosphoshikimate 1-carboxyvinyltransferase: BCB70_02990.
7. 5-O-(1-Carboxyvinyl)-3-phosphoshikimate => Chorismate. 5-O-(1-Carboxyvinyl)-3-phosphoshikimate <=> Chorismate + Orthophosphate (R01714, EC 4.2.3.5). Catalysed by chorismate synthase: BCB70_02500.

[Phenylalanine biosynthesis, chorismate => phenylpyruvate => phenylalanine (module M00024, partly present)]
1. Chorismate <=> Prephenate (R01715, EC 5.4.99.5). Catalysed by chorismate mutase: BCB70_09550.
2. Prephenate => Phenylpyruvate. Prephenate <=> Phenylpyruvate + H2O + CO2 (R01373, EC 4.2.1.51). Catalysed by prephenate dehydratase: BCB70_07290.
3. Phenylpyruvate <=> L-Phenylalanine. L-Phenylalanine + 2-Oxoglutarate <=> Phenylpyruvate + L-Glutamate (R00694, EC 2.6.1.9). Catalysed by histidinol-phosphate aminotransferase: BCB70_02355, BCB70_06480.

[Tyrosine biosynthesis, chorismate => HPP => tyrosine (module M00025, partly present)]
1. Chorismate <=> Prephenate. Reaction R01715 (BCB70_09550), as in step 1 of module M00024.
2. Prephenate <=> 3-(4-Hydroxyphenyl)pyruvate. Prephenate + NAD+ <=> 3-(4-Hydroxyphenyl)pyruvate + CO2 + NADH + H+ (R01728, EC 1.3.1.12). Catalysed by prephenate dehydrogenase: BCB70_02645.
3. 3-(4-Hydroxyphenyl)pyruvate <=> L-Tyrosine. L-Tyrosine + 2-Oxoglutarate <=> 3-(4-Hydroxyphenyl)pyruvate + L-Glutamate (R00734, EC 2.6.1.9). Catalysed by histidinol-phosphate aminotransferase: BCB70_02355, BCB70_06480.

[Further reactions]
* Chorismate => Anthranilate. Chorismate + Ammonia <=> Anthranilate + Pyruvate + H2O (R00985, EC 4.1.3.27). Catalysed by anthranilate synthase component I: BCB70_02250.
* Chorismate => Anthranilate. Chorismate + L-Glutamine <=> Anthranilate + Pyruvate + L-Glutamate (R00986, EC 4.1.3.27). Catalysed by anthranilate synthase component I: BCB70_02250.
* Anthranilate <=> N-(5-Phospho-D-ribosyl)anthranilate. N-(5-Phospho-D-ribosyl)anthranilate + Diphosphate <=> Anthranilate + 5-Phospho-alpha-D-ribose 1-diphosphate (R01073, EC 2.4.2.18). Catalysed by anthranilate phosphoribosyltransferase: BCB70_00155.
* N-(5-Phospho-D-ribosyl)anthranilate <=> 1-(2-Carboxyphenylamino)-1-deoxy-D-ribulose 5-phosphate (R03509, EC 5.3.1.24). Catalysed by phosphoribosyl isomerase A: BCB70_02370.
* 1-(2-Carboxyphenylamino)-1-deoxy-D-ribulose 5-phosphate <=> Indoleglycerol phosphate. 1-(2-Carboxyphenylamino)-1-deoxy-D-ribulose 5-phosphate <=> Indoleglycerol phosphate + CO2 + H2O (R03508, EC 4.1.1.48). Catalysed by indole-3-glycerol phosphate synthase: BCB70_02265.
* Indoleglycerol phosphate <=> L-Tryptophan. L-Serine + Indoleglycerol phosphate <=> L-Tryptophan + D-Glyceraldehyde 3-phosphate + H2O (R02722, EC 4.2.1.20). Catalysed by tryptophan synthase alpha chain: BCB70_02275.
* L-Arogenate => L-Phenylalanine. L-Arogenate <=> L-Phenylalanine + H2O + CO2 (R00691, EC 4.2.1.51). Catalysed by prephenate dehydratase: BCB70_07290.
* Indoleglycerol phosphate <=> Indole. Indoleglycerol phosphate <=> Indole + D-Glyceraldehyde 3-phosphate (R02340, EC 4.2.1.20). Catalysed by tryptophan synthase alpha chain: BCB70_02275.
* Indole => L-Tryptophan. L-Serine + Indole <=> L-Tryptophan + H2O (R00674, EC 4.2.1.20). Catalysed by tryptophan synthase alpha chain: BCB70_02275.
